A KEGG organism pathway
Organism: Sulfurospirillum multivorans (Prokaryotes > Bacteria > Campylobacterota > Sulfurospirillum)
Derived from the reference map by orthology, which does not show that the pathway is active here.

[Genes]
  SMUL_1469: putative enoyl-[acyl-carrier-protein] reductase [NADPH] [K00076; EC 1.1.1.159]

The pathway described above: Secondary bile acid biosynthesis - Sulfurospirillum multivorans
KEGG pathway smul00121
Class: Metabolism > Lipid metabolism
